Tetrahydrofolylpolyglutamate biosynthesis in Colletotrichum gloeosporioides

Class: Cofactor biosynthesis. Proteins placed by automatic annotation (unreviewed entries).

Member: tetrahydrofolate synthase (EC 6.3.2.17). Genes: GCG54_00000227 (A0A8H4CF23)
  (6S)-5,6,7,8-tetrahydrofolyl-(gamma-L-Glu)(n) + L-glutamate + ATP = (6S)-5,6,7,8-tetrahydrofolyl-(gamma-L-Glu)(n+1) + ADP + phosphate + H(+) [RHEA:10580]
Other members. Genes: GCG54_00010988 (A0A8H4CS33)
